L-lysine biosynthesis via DAP pathway in Segetibacter aerophilus

Class: Amino-acid biosynthesis. Proteins placed by automatic annotation (unreviewed entries).

Sub-pathway: (S)-tetrahydrodipicolinate from L-aspartate
Step 1 of 4: aspartate kinase (EC 2.7.2.4). Genes: SAE01_41650 (A0A512BI56), lysC (SAE01_45400, A0A512BJA1)
  L-aspartate + ATP = 4-phospho-L-aspartate + ADP [RHEA:23776]
Step 1 of 4: aspartate kinase (EC 2.7.2.4); homoserine dehydrogenase (EC 1.1.1.3). Genes: thrA (SAE01_23180, A0A512BCY2)
  L-aspartate + ATP = 4-phospho-L-aspartate + ADP [RHEA:23776]
  L-homoserine + NADP(+) = L-aspartate 4-semialdehyde + NADPH + H(+) [RHEA:15761]
  L-homoserine + NAD(+) = L-aspartate 4-semialdehyde + NADH + H(+) [RHEA:15757]
Step 2 of 4: aspartate-semialdehyde dehydrogenase (EC 1.2.1.11). Genes: asd (SAE01_43050, A0A512BIK6)
  L-aspartate 4-semialdehyde + phosphate + NADP(+) = 4-phospho-L-aspartate + NADPH + H(+) [RHEA:24284]
Step 3 of 4: 4-hydroxy-tetrahydrodipicolinate synthase (EC 4.3.3.7). Genes: dapA (SAE01_40200, A0A512BHS0)
  L-aspartate 4-semialdehyde + pyruvate = (2S,4S)-4-hydroxy-2,3,4,5-tetrahydrodipicolinate + H2O + H(+) [RHEA:34171]

Sub-pathway: DL-2,6-diaminopimelate from LL-2,6-diaminopimelate
Step 1 of 1: diaminopimelate epimerase (EC 5.1.1.7). Genes: dapF (SAE01_34970, A0A512BGB4)
  (2S,6S)-2,6-diaminopimelate = meso-2,6-diaminopimelate [RHEA:15393]

Sub-pathway: L-lysine from DL-2,6-diaminopimelate
Step 1 of 1: diaminopimelate decarboxylase (EC 4.1.1.20). Genes: lysA (SAE01_24500, A0A512BDE5)
  meso-2,6-diaminopimelate + H(+) = L-lysine + CO2 [RHEA:15101]
